EMBL GEMs Arcobacter lekithochrous LFT 1 7: Sulfur metabolism
Organism: Arcobacter lekithochrous LFT 1 7
4 reactions and 2 genes.
The model file names no subsystems; reactions are grouped by the subsystem or pathway that their identifiers have in BiGG, VMH, KEGG or MetaCyc, so a group may be only a fragment of its pathway.

1. Adenosine 5'-phosphosulfate reductase; (APSR), EC 1.8.4.10
   Adenosine 5'-phosphosulfate + Reduced thioredoxin -> AMP + 2 H+ + Sulfite + Oxidized thioredoxin  (cytosol)
   Genes: WP_071626525.1

2. Thiosulfate Reductase (TSULR3e), EC 2.8.1.3
   2 Reduced glutathione + Thiosulfate <-> Oxidized glutathione + Hydrogen sulfide + Sulfite  (cytosol)

3. FMNH2 dependent monooxygenase (FDMOtau)
   Reduced FMN + O2 + Taurine -> Aminoacetaldehyde + FMN + H+ + H2O + Sulfite  (cytosol)

4. Aminoacetaldehyde oxidation (ALDD31)
   Aminoacetaldehyde + H2O + NAD+ -> Glycine + 2 H+ + NADH  (cytosol)
   Genes: WP_071626276.1

Genes: WP_071626276.1, WP_071626525.1